EMBL GEMs Salinisphaera hydrothermalis C41B8: Glycine, serine, alanine, and threonine metabolism
Organism: Salinisphaera hydrothermalis C41B8
4 reactions and 4 genes.
The model file names no subsystems; reactions are grouped by the subsystem or pathway that their identifiers have in BiGG, VMH, KEGG or MetaCyc, so a group may be only a fragment of its pathway.

- L-2-Amino-3-oxobutanoate + CoA -> Acetyl-CoA + Glycine in the cytosol. Glycine C acetyltransferase  irreversible (EC 2.3.1.37), encoded by WP_037334983.1.
- L-Homoserine + NAD+ <-> L-Aspartate 4-semialdehyde + H+ + NADH in the cytosol. HSDx (EC 1.1.1.3), encoded by WP_037338428.1.
- L-Allo-threonine -> Acetaldehyde + Glycine in the cytosol. L-allo-Threonine Aldolase (EC 4.1.2.5), encoded by WP_037336284.1 or WP_084189075.1.
- L-Threonine -> Acetaldehyde + Glycine in the cytosol. Threonine aldolase (EC 4.1.2.5), encoded by WP_037336284.1 or WP_084189075.1.